A KEGG organism pathway
Organism: Papilio machaon (common yellow swallowtail) (Eukaryotes > Animals > Insects > Lepidoptera)
Genes are placed on KEGG's reference pathway by orthology. The organism may not use every step.

## Reactions
  5'-Deoxy-5-fluorocytidine => Doxifluridine (JP19/INN). 5'-Deoxy-5-fluorocytidine + H2O <=> 5'-Deoxy-5-fluorouridine + Ammonia (R08221, EC 3.5.4.5). Catalysed by cytidine deaminase: 106721010.
  Fluorouracil (JP19/USP/INN) => 5,6-Dihydro-5-fluorouracil. 5-FU + NADPH + H+ <=> 5,6-Dihydro-5-fluorouracil + NADP+ (R08226, EC 1.3.1.2). Catalysed by dihydropyrimidine dehydrogenase (NADP+): su(r) (106717531).
  5,6-Dihydro-5-fluorouracil => alpha-Fluoro-beta-ureidopropionic acid. 5,6-Dihydro-5-fluorouracil + H2O <=> alpha-Fluoro-beta-ureidopropionic acid (R08227, EC 3.5.2.2). Catalysed by dihydropyrimidinase: CRMP (106719947).
  alpha-Fluoro-beta-ureidopropionic acid => alpha-Fluoro-beta-alanine. alpha-Fluoro-beta-ureidopropionic acid + H2O <=> alpha-Fluoro-beta-alanine + CO2 + Ammonia (R08228, EC 3.5.1.6). Catalysed by beta-ureidopropionase: 106717987.
  Fluorouracil (JP19/USP/INN) <=> 5-Fluorouridine. 5-FU + alpha-D-Ribose 1-phosphate <=> 5-Fluorouridine + Orthophosphate (R08229, EC 2.4.2.3). Catalysed by uridine phosphorylase: 106714701, 106721088.
  5-Fluorouridine => 5-Fluorouridine monophosphate. 5-Fluorouridine + ATP <=> 5-Fluorouridine monophosphate + ADP (R08232, EC 2.7.1.48). Catalysed by uridine kinase: l(2)k01209 (106709141), Uck (106711744).
  5-Fluorouridine monophosphate => 5-Fluorouridine diphosphate. ATP + 5-Fluorouridine monophosphate <=> ADP + 5-Fluorouridine diphosphate (R11891, EC 2.7.4.14). Catalysed by UMP-CMP kinase: Dak1 (106715779).
  5-Fluorouridine diphosphate => 5-Fluorodeoxyuridine diphosphate. 5-Fluorodeoxyuridine diphosphate + Thioredoxin disulfide + H2O <=> 5-Fluorouridine diphosphate + Thioredoxin (R11893, EC 1.17.4.1). Catalysed by ribonucleoside-diphosphate reductase subunit M1: RnrL (106714132); ribonucleoside-diphosphate reductase subunit M2: RnrS (106713913).
  5-Fluorodeoxyuridine diphosphate => 5-Fluorodeoxyuridine triphosphate. ATP + 5-Fluorodeoxyuridine diphosphate <=> ADP + 5-Fluorodeoxyuridine triphosphate (R11895, EC 2.7.4.6). Catalysed by nucleoside-diphosphate kinase: 106713198, 106717580, nmdyn-D7 (106717616), awd (106719622).
  5-Fluorodeoxyuridine triphosphate => 5-Fluorodeoxyuridine monophosphate. 5-Fluorodeoxyuridine triphosphate + H2O <=> 5-Fluorodeoxyuridine monophosphate + Diphosphate (R11896, EC 3.6.1.23). Catalysed by dUTP diphosphatase: dUTPase (106715471).
  5-Fluorodeoxyuridine monophosphate => 5-Fluorodeoxyuridine diphosphate. ATP + 5-Fluorodeoxyuridine monophosphate <=> ADP + 5-Fluorodeoxyuridine diphosphate (R11892, EC 2.7.4.14). Catalysed by UMP-CMP kinase: Dak1.
  5-Fluorouridine diphosphate => 5-Fluorouridine triphosphate. ATP + 5-Fluorouridine diphosphate <=> ADP + 5-Fluorouridine triphosphate (R11894, EC 2.7.4.6). Catalysed by nucleoside-diphosphate kinase: 106713198, 106717580, nmdyn-D7, awd.
  Fluorouracil (JP19/USP/INN) => 5-Fluorouridine monophosphate. 5-FU + 5-Phospho-alpha-D-ribose 1-diphosphate <=> 5-Fluorouridine monophosphate + Diphosphate (R08231, EC 2.4.2.10). Catalysed by uridine monophosphate synthetase: r-l (106718096).
  Mercaptopurine (INN) => 6-Thiourate. 6-Mercaptopurine + 2 H2O + 2 Oxygen <=> 6-Thiourate + 2 Hydrogen peroxide (R08235, EC 1.17.3.2). Catalysed by xanthine dehydrogenase/oxidase: 106710091, 106710107, 106710109, 106710136, 106711951, ry (106714714), Xdh2 (106715021), 106717766, 106717831, 106719818, Aox2 (106720051).
  6-Thioinosine-5'-monophosphate => 6-Thioxanthine 5'-monophosphate. 6-Thioinosine-5'-monophosphate + NAD+ + H2O <=> 6-Thioxanthine 5'-monophosphate + NADH + H+ (R08240, EC 1.1.1.205). Catalysed by IMP dehydrogenase: ras (106710558).
  6-Thioxanthine 5'-monophosphate => 6-Thioguanosine monophosphate. 6-Thioxanthine 5'-monophosphate + ATP + L-Glutamine + H2O <=> 6-Thioguanosine monophosphate + AMP + Diphosphate + L-Glutamate (R08244, EC 6.3.5.2). Catalysed by GMP synthase (glutamine-hydrolysing): bur (106711299).
  6-Mercaptopurine ribonucleoside triphosphate => 6-Thioinosine-5'-monophosphate. 6-Mercaptopurine ribonucleoside triphosphate + H2O <=> 6-Thioinosine-5'-monophosphate + Diphosphate (R08243, EC 3.6.1.66). Catalysed by XTP/dITP diphosphohydrolase: 106714250.
  Hepatotoxins => R-S-Glutathione. Hepatotoxins + Glutathione <=> R-S-Glutathione (R11905, EC 2.5.1.18). Catalysed by glutathione S-transferase: 106707552, GSTo3 (106708065), GSTe6 (106710069), 106711695, 106711696, 106711700, 106711735, 106711737, GSTt1 (106712265), 106712443, gfzf (106712943), 106713134, 106713259, 106713260, 106716743, 106716744, 106716745, GSTd1 (106718054), 106718873, 106720615.
  SN-38 => SN38 glucuronide. SN-38 + UDP-glucuronate <=> SN38 glucuronide + UDP (R08259, EC 2.4.1.17). Catalysed by glucuronosyltransferase: UGT44A1 (106710926), 106710961, 106712109, 106712112, 106712162, 106712649, 106712650, 106712662, 106713406, 106713407, UGT39B1 (106717701), 106718388, 106719334, 106719433, 106719503, UGT46A2 (106719504), 106719529, 106719792, 106720083, 106720289, 106720338, 106720345, 106720367, 106720437, 106720438, 106720439, 106720457, Ugt2 (106721539), UGT47A1 (106721692).
  SN38 glucuronide => SN-38. SN38 glucuronide + H2O <=> SN-38 + D-Glucuronate (R08260, EC 3.2.1.31). Catalysed by beta-glucuronidase: 106717805.

Name of this pathway: Drug metabolism - other enzymes - Papilio machaon (common yellow swallowtail)
KEGG pathway pmac00983
Class: Metabolism > Xenobiotics biodegradation and metabolism
